Biotin metabolism - Leptinotarsa decemlineata (Colorado potato beetle)
KEGG pathway ldc00780
Organism: Leptinotarsa decemlineata (Colorado potato beetle) (Eukaryotes > Animals > Insects > Coleoptera)
Genes are placed on KEGG's reference pathway by orthology. The organism may not use every step.
Class: Metabolism > Metabolism of cofactors and vitamins

[Reactions]
- Malonyl-[acp] methyl ester => 3-Ketoglutaryl-[acp] methyl ester. Malonyl-[acp] methyl ester + Malonyl-[acyl-carrier protein] <=> 3-Ketoglutaryl-[acp] methyl ester + CO2 + Acyl-carrier protein (R10115, EC 2.3.1.179). Catalysed by 3-oxoacyl-[acyl-carrier-protein] synthase II: 111502682.
- Glutaryl-[acp] methyl ester => 3-Ketopimeloyl-[acp] methyl ester. Glutaryl-[acp] methyl ester + Malonyl-[acyl-carrier protein] <=> 3-Ketopimeloyl-[acp] methyl ester + CO2 + Acyl-carrier protein (R10119, EC 2.3.1.179). Catalysed by 3-oxoacyl-[acyl-carrier-protein] synthase II: 111502682.
- Biotin => Biotinyl-5'-AMP. ATP + Biotin <=> Diphosphate + Biotinyl-5'-AMP (R01074, EC 6.3.4.10, 6.3.4.11, 6.3.4.15, 6.3.4.9). Catalysed by biotin---protein ligase: Hcs (111507580).
- Biotinyl-5'-AMP => Holo-[carboxylase]. Biotinyl-5'-AMP + Apo-[carboxylase] <=> AMP + Holo-[carboxylase] (R05145, EC 6.3.4.10, 6.3.4.11, 6.3.4.15, 6.3.4.9). Catalysed by biotin---protein ligase: Hcs.
